Organism: Galdieria sulphuraria
Source: MapMan bin assignment (Mercator4 X4, Ensembl Plants 39)

Cystathionine gamma-synthase (1):
Gasu_58810

Cystathionine beta-lyase (1):
Gasu_38670

MapMan bin: Amino acid metabolism > biosynthesis > aspartate family > aspartate-derived amino acids > methionine > transsulfuration pathway
Identifier: 4.1.2.2.6.1
Parent bin: Amino acid metabolism > biosynthesis > aspartate family > aspartate-derived amino acids > methionine
Child terms with annotated genes: Amino acid metabolism > biosynthesis > aspartate family > aspartate-derived amino acids > methionine > transsulfuration pathway > cystathionine gamma-synthase (1); Amino acid metabolism > biosynthesis > aspartate family > aspartate-derived amino acids > methionine > transsulfuration pathway > cystathionine beta-lyase (1)
